L-proline degradation into L-glutamate in Burkholderia latens

Class: Amino-acid degradation. Proteins placed by automatic annotation (unreviewed entries).

Sub-pathway: L-glutamate from L-proline
Step 2 of 2: L-glutamate gamma-semialdehyde dehydrogenase (EC 1.2.1.88); proline dehydrogenase (EC 1.5.5.2). Genes: putA (F7R21_27960, A0A6H9SUI8)
  L-glutamate 5-semialdehyde + NAD(+) + H2O = L-glutamate + NADH + 2 H(+) [RHEA:30235]
  L-proline + a quinone = (S)-1-pyrroline-5-carboxylate + a quinol + H(+) [RHEA:23784]
